A KEGG organism pathway
Organism: Actibacterium sp. EMB200-NS6 (Prokaryotes > Bacteria > Alphaproteobacteria > Actibacterium)
Projected from a reference pathway through KEGG orthologs, so not all of it need apply to this organism.
Only part of this genome's gene assignments is listed here.

[Reactions]
* Cyclohexanone => epsilon-Caprolactone. Cyclohexanone + Oxygen + NADPH + H+ <=> epsilon-Caprolactone + NADP+ + H2O (R02231, EC 1.14.13.22). Catalysed by cyclohexanone monooxygenase: TQ29_18925.
* epsilon-Caprolactone => 6-Hydroxyhexanoic acid. epsilon-Caprolactone + H2O <=> 6-Hydroxyhexanoic acid (R03751, EC 3.1.1.83). Catalysed by epsilon-lactone hydrolase: TQ29_02625, TQ29_18790, TQ29_18930.
* 5-Carboxy-2-pentenoyl-CoA => (3S)-3-Hydroxyadipyl-CoA. 5-Carboxy-2-pentenoyl-CoA + H2O <=> (3S)-3-Hydroxyadipyl-CoA (R06942, EC 4.2.1.17). Catalysed by enoyl-CoA hydratase: TQ29_17560; 3-hydroxyacyl-CoA dehydrogenase / enoyl-CoA hydratase / 3-hydroxybutyryl-CoA epimerase: TQ29_04365, TQ29_17695.
* (3S)-3-Hydroxyadipyl-CoA => 3-Oxoadipyl-CoA. (3S)-3-Hydroxyadipyl-CoA + NAD+ <=> 3-Oxoadipyl-CoA + NADH + H+ (R06941, EC 1.1.1.35). Catalysed by 3-hydroxyacyl-CoA dehydrogenase / enoyl-CoA hydratase / 3-hydroxybutyryl-CoA epimerase: TQ29_04365, TQ29_17695.
* Cyclohexane => Cyclohexanol. Cyclohexane + Oxygen + NADH + H+ <=> Cyclohexanol + NAD+ + H2O (R06945, EC 1.14.15.3). Catalysed by alkane 1-monooxygenase: TQ29_11915, TQ29_17065.
* Cyclohexanol <=> Cyclohexanone. Cyclohexanone + NADH + H+ <=> Cyclohexanol + NAD+ (R02229, EC 1.1.1.163). Catalysed by cyclopentanol dehydrogenase: TQ29_18920.

This pathway is Caprolactam degradation - Actibacterium sp. EMB200-NS6.
KEGG pathway con00930
Class: Metabolism > Xenobiotics biodegradation and metabolism
